A KEGG organism pathway
Organism: Actinomadura welshii (Prokaryotes > Bacteria > Actinomycetota > Actinomadura)
The steps and any description are KEGG's general ones. This genome's genes are matched to them by orthology.

## Reactions
  Cholesterol => Cholest-4-en-3-one. Cholesterol + Oxygen <=> Cholest-4-en-3-one + Hydrogen peroxide (R01459, EC 1.1.3.6). Catalysed by cholesterol oxidase: ACN3XK_04335, ACN3XK_04395, ACN3XK_13715, ACN3XK_13975, ACN3XK_24845, ACN3XK_25280, ACN3XK_56500, ACN3XK_57080, ACN3XK_70355.
  Cholest-4-en-3-one => Delta4-Dafachronic acid. Cholest-4-en-3-one + 6 Reduced ferredoxin + 6 H+ + 3 Oxygen <=> Delta4-Dafachronic acid + 6 Oxidized ferredoxin + 4 H2O (R11357, EC 1.14.15.29). Catalysed by cholest-4-en-3-one 26-monooxygenase: ACN3XK_46635, ACN3XK_46655, ACN3XK_46660, ACN3XK_47385, ACN3XK_47390.
  Androstenedione => Androsta-1,4-diene-3,17-dione. Androstenedione + Acceptor <=> Androsta-1,4-diene-3,17-dione + Reduced acceptor (R09884, EC 1.3.99.4). Catalysed by 3-oxosteroid 1-dehydrogenase: ACN3XK_49720, ACN3XK_49875, ACN3XK_50435, ACN3XK_50550, ACN3XK_68840.
  Androsta-1,4-diene-3,17-dione => 9alpha-Hydroxyandrosta-1,4-diene-3,17-dione. Androsta-1,4-diene-3,17-dione + 2 Reduced ferredoxin + 2 H+ + Oxygen <=> 9alpha-Hydroxyandrosta-1,4-diene-3,17-dione + 2 Oxidized ferredoxin + H2O (R09860, EC 1.14.15.30). Catalysed by 3-ketosteroid 9alpha-monooxygenase subunit A: ACN3XK_49745, ACN3XK_50455; 3-ketosteroid 9alpha-monooxygenase subunit B: ACN3XK_49870, ACN3XK_50545.
  3-Hydroxy-9,10-secoandrosta-1,3,5(10)-triene-9,17-dione => 3,4-Dihydroxy-9,10-secoandrosta-1,3,5(10)-triene-9,17-dione. 3-Hydroxy-9,10-secoandrosta-1,3,5(10)-triene-9,17-dione + Reduced FMN + Oxygen <=> 3,4-Dihydroxy-9,10-secoandrosta-1,3,5(10)-triene-9,17-dione + FMN + H2O (R09819, EC 1.14.14.12). Catalysed by 3-hydroxy-9,10-secoandrosta-1,3,5(10)-triene-9,17-dione monooxygenase: ACN3XK_06590, ACN3XK_06605, ACN3XK_06660, ACN3XK_06675, ACN3XK_44780, ACN3XK_45670, hsaA (ACN3XK_49740), ACN3XK_49865, hsaA (ACN3XK_50450), ACN3XK_50540, ACN3XK_67955; 3-hydroxy-9,10-secoandrosta-1,3,5(10)-triene-9,17-dione monooxygenase reductase component: ACN3XK_50560.
  3,4-Dihydroxy-9,10-secoandrosta-1,3,5(10)-triene-9,17-dione => 3-Hydroxy-5,9,17-trioxo-4,5:9,10-disecoandrosta-1(10),2-dien-4-oate. 3,4-Dihydroxy-9,10-secoandrosta-1,3,5(10)-triene-9,17-dione + Oxygen <=> 3-Hydroxy-5,9,17-trioxo-4,5:9,10-disecoandrosta-1(10),2-dien-4-oate (R04597, EC 1.13.11.25). Catalysed by 3,4-dihydroxy-9,10-secoandrosta-1,3,5(10)-triene-9,17-dione 4,5-dioxygenase: ACN3XK_49860, ACN3XK_50535.
  3-[(3aS,4S,7aS)-7a-Methyl-1,5-dioxo-octahydro-1H-inden-4-yl]propanoate => 3-[(3aS,4S,7aS)-7a-Methyl-1,5-dioxo-octahydro-1H-inden-4-yl]propanoyl-CoA. ATP + 3-[(3aS,4S,7aS)-7a-Methyl-1,5-dioxo-octahydro-1H-inden-4-yl]propanoate + CoA <=> AMP + Diphosphate + 3-[(3aS,4S,7aS)-7a-Methyl-1,5-dioxo-octahydro-1H-inden-4-yl]propanoyl-CoA (R10769, EC 6.2.1.41). Catalysed by HIP---CoA ligase: ACN3XK_49560, ACN3XK_50295, ACN3XK_69190.
  3-[(3aS,4S,5R,7aS)-5-Hydroxy-7a-methyl-1-oxooctahydro-1H-inden-4-yl]-3-oxopropanoyl-CoA => Acetyl-CoA + (3aS,4S,5R,7aS)-5-Hydroxy-7a-methyl-1-oxooctahydro-1H-indene-4-carboxyl-CoA. 3-[(3aS,4S,5R,7aS)-5-Hydroxy-7a-methyl-1-oxooctahydro-1H-inden-4-yl]-3-oxopropanoyl-CoA + CoA <=> (3aS,4S,5R,7aS)-5-Hydroxy-7a-methyl-1-oxooctahydro-1H-indene-4-carboxyl-CoA + Acetyl-CoA (R13479, EC 2.3.1.16). Catalysed by acetyl-CoA acyltransferase: ACN3XK_09600, ACN3XK_10350, ACN3XK_20245, ACN3XK_22515, ACN3XK_24370, ACN3XK_24465, ACN3XK_35810, ACN3XK_36460, ACN3XK_46640, ACN3XK_47370, ACN3XK_51060, ACN3XK_67915.
  (3aS,4S,5R,7aS)-5-Hydroxy-7a-methyl-1-oxooctahydro-1H-indene-4-carboxyl-CoA <=> (7aS)-7a-Methyl-1,5-dioxo-2,3,5,6,7,7a-hexahydro-1H-indene-4-carboxyl-CoA (R13480). Catalysed by acyl-CoA dehydrogenase: ACN3XK_35775.
  (3R)-2-(2-carboxyethyl)-3-methyl-6-oxocyclohex-1-ene-1-carboxyl-CoA => 9-Carboxy-6-methyl-3,7-dioxononanoyl-CoA. (3R)-2-(2-carboxyethyl)-3-methyl-6-oxocyclohex-1-ene-1-carboxyl-CoA + H2O <=> 9-Carboxy-6-methyl-3,7-dioxononanoyl-CoA (R13482, EC 4.1.-.-). Catalysed by COCHEA-CoA hydrolase beta subunit: ACN3XK_35770, ACN3XK_36390.
  9-Carboxy-6-methyl-3,7-dioxononanoyl-CoA => Acetyl-CoA + 7-Carboxy-4-methyl-5-oxoheptanoyl-CoA. 9-Carboxy-6-methyl-3,7-dioxononanoyl-CoA + CoA <=> 7-Carboxy-4-methyl-5-oxoheptanoyl-CoA + Acetyl-CoA (R13483, EC 2.3.1.16). Catalysed by acetyl-CoA acyltransferase: ACN3XK_09600, ACN3XK_10350, ACN3XK_20245, ACN3XK_22515, ACN3XK_24370, ACN3XK_24465, ACN3XK_35810, ACN3XK_36460, ACN3XK_46640, ACN3XK_47370, ACN3XK_51060, ACN3XK_67915.
  Delta4-Dafachronic acid => (25S)-3-Oxocholest-4-en-26-oyl-CoA. ATP + Delta4-Dafachronic acid + CoA <=> AMP + Diphosphate + (25S)-3-Oxocholest-4-en-26-oyl-CoA (R10770, EC 6.2.1.42). Catalysed by 3-oxocholest-4-en-26-oate---CoA ligase: ACN3XK_08630, ACN3XK_09100, ACN3XK_10795, ACN3XK_11180, ACN3XK_61395, ACN3XK_61495, ACN3XK_68175, ACN3XK_71670.
  Cholest-4-en-3-one => (25R)-3-Oxocholest-4-en-26-oate. Cholest-4-en-3-one + 6 Reduced [2Fe-2S] ferredoxin + 3 Oxygen <=> (25R)-3-Oxocholest-4-en-26-oate + 6 Oxidized [2Fe-2S] ferredoxin + 4 H2O (R11361, EC 1.14.15.28). Catalysed by cholest-4-en-3-one 26-monooxygenase: ACN3XK_52920, ACN3XK_66510.
  (25R)-3-Oxocholest-4-en-26-oate => (25R)-3-Oxocholest-4-en-26-oyl-CoA. (25R)-3-Oxocholest-4-en-26-oate + ATP + CoA <=> (25R)-3-Oxocholest-4-en-26-oyl-CoA + AMP + Diphosphate (R13461, EC 6.2.1.42). Catalysed by 3-oxocholest-4-en-26-oate---CoA ligase: ACN3XK_08630, ACN3XK_09100, ACN3XK_10795, ACN3XK_11180, ACN3XK_61395, ACN3XK_61495, ACN3XK_68175, ACN3XK_71670.
  (25R)-3-Oxocholest-4-en-26-oyl-CoA <=> (25S)-3-Oxocholest-4-en-26-oyl-CoA (R13462, EC 5.1.99.4). Catalysed by alpha-methylacyl-CoA racemase: ACN3XK_21020, ACN3XK_23185, ACN3XK_68110.
  5-Androstene-3,17-dione <=> Androstenedione (R09955, EC 5.3.3.1). Catalysed by steroid Delta-isomerase: ACN3XK_09920, ACN3XK_10680, ACN3XK_18130, ACN3XK_18765, ACN3XK_68665.
  3,24-Dioxocholest-4-en-26-oyl-CoA => Propanoyl-CoA + 3-Oxochol-4-en-24-oyl-CoA. 3,24-Dioxocholest-4-en-26-oyl-CoA + CoA <=> 3-Oxochol-4-en-24-oyl-CoA + Propanoyl-CoA (R13467, EC 2.3.1.16). Catalysed by acetyl-CoA acyltransferase: ACN3XK_09600, ACN3XK_10350, ACN3XK_20245, ACN3XK_22515, ACN3XK_24370, ACN3XK_24465, ACN3XK_35810, ACN3XK_36460, ACN3XK_46640, ACN3XK_47370, ACN3XK_51060, ACN3XK_67915.
  3,22-Dioxochol-4-en-24-oyl-CoA => Acetyl-CoA + 3-Oxopregnene-20-carboxyl-CoA. 3,22-Dioxochol-4-en-24-oyl-CoA + CoA <=> 3-Oxopregnene-20-carboxyl-CoA + Acetyl-CoA (R13471, EC 2.3.1.16). Catalysed by acetyl-CoA acyltransferase: ACN3XK_09600, ACN3XK_10350, ACN3XK_20245, ACN3XK_22515, ACN3XK_24370, ACN3XK_24465, ACN3XK_35810, ACN3XK_36460, ACN3XK_46640, ACN3XK_47370, ACN3XK_51060, ACN3XK_67915.
  3-Oxopregnene-20-carboxyl-CoA => 3-Oxo-4,17-pregnadiene-20-carboxyl-CoA. 3-Oxopregnene-20-carboxyl-CoA + Acceptor <=> 3-Oxo-4,17-pregnadiene-20-carboxyl-CoA + Reduced acceptor (R13472). Catalysed by 3-oxo-4-pregnene-20-carboxyl-CoA dehydrogenase beta subunit: ACN3XK_46495.
  3-Oxo-4,17-pregnadiene-20-carboxyl-CoA => 17-Hydroxy-3-oxo-4-pregnene-20-carboxyl-CoA. 3-Oxo-4,17-pregnadiene-20-carboxyl-CoA + H2O <=> 17-Hydroxy-3-oxo-4-pregnene-20-carboxyl-CoA (R13473, EC 4.2.1.-). Catalysed by 3-oxo-4,17-pregnadiene-20-carboxyl-CoA hydratase beta subunit: ACN3XK_50345.

Name of this pathway: Steroid degradation - Actinomadura welshii
KEGG pathway aws00984
Class: Metabolism > Xenobiotics biodegradation and metabolism
